EMBL GEMs Hahella ganghwensis DSM 17046: Membrane bioenergetics
Organism: Hahella ganghwensis DSM 17046
3 reactions and 1 gene.
The model file names no subsystems; reactions are grouped by the subsystem or pathway that their identifiers have in BiGG, VMH, KEGG or MetaCyc, so a group may be only a fragment of its pathway.

1. Menaquinol oxidase  71 protons (CYTB_B2)
   2 H+ [cytosol] + 0.5 O2 [cytosol] + Menaquinol 7 [cytosol] → H2O [cytosol] + 2 H+ [extracellular space] + Menaquinone 7 [cytosol]

2. NADH dehydrogenase  Menaquinone 7  no proton (NADH4)
   H+ + Nicotinamide adenine dinucleotide - reduced + Menaquinone 7 → Nicotinamide adenine dinucleotide + Menaquinol 7  (cytosol)
   Genes: WP_020409242.1

3. Nitrate reductase (NTR3B)
   2 H+ [cytosol] + Nitrate [cytosol] + Menaquinol 7 [cytosol] → H2O [cytosol] + Nitrite [cytosol] + 2 H+ [extracellular space] + Menaquinone 7 [cytosol]